Lysine biosynthesis - Kosakonia calanthes
KEGG pathway kca00300
Organism: Kosakonia calanthes (Prokaryotes > Bacteria > Enterobacteria > Kosakonia)
Genes are placed on KEGG's reference pathway by orthology. The organism may not use every step.
Only part of this genome's gene assignments is listed here.
Class: Metabolism > Amino acid metabolism

[Lysine biosynthesis, succinyl-DAP pathway, aspartate => lysine (module M00016, complete in this genome)]
Step 1: L-Aspartate => 4-Phospho-L-aspartate. ATP + L-Aspartate <=> ADP + 4-Phospho-L-aspartate (R00480, EC 2.7.2.4). Catalysed by aspartate kinase: lysC (AAEY27_20735); bifunctional aspartokinase / homoserine dehydrogenase 1: thrA (AAEY27_18585).
Step 2: 4-Phospho-L-aspartate => L-Aspartate 4-semialdehyde. L-Aspartate 4-semialdehyde + Orthophosphate + NADP+ <=> 4-Phospho-L-aspartate + NADPH + H+ (R02291, EC 1.2.1.11). Catalysed by aspartate-semialdehyde dehydrogenase: asd (AAEY27_01625).
Step 3: L-Aspartate 4-semialdehyde => (2S,4S)-4-Hydroxy-2,3,4,5-tetrahydrodipicolinate. L-Aspartate 4-semialdehyde + Pyruvate <=> (2S,4S)-4-Hydroxy-2,3,4,5-tetrahydrodipicolinate + H2O (R10147, EC 4.3.3.7). Catalysed by 4-hydroxy-tetrahydrodipicolinate synthase: AAEY27_10170.
Step 4: (2S,4S)-4-Hydroxy-2,3,4,5-tetrahydrodipicolinate => 2,3,4,5-Tetrahydrodipicolinate. 2,3,4,5-Tetrahydrodipicolinate + NAD+ + H2O <=> (2S,4S)-4-Hydroxy-2,3,4,5-tetrahydrodipicolinate + NADH + H+ (R04198, EC 1.17.1.8). Catalysed by 4-hydroxy-tetrahydrodipicolinate reductase: dapB (AAEY27_18480). Alternatively: 2,3,4,5-Tetrahydrodipicolinate + NADP+ + H2O <=> (2S,4S)-4-Hydroxy-2,3,4,5-tetrahydrodipicolinate + NADPH + H+ (R04199, EC 1.17.1.8). Catalysed by 4-hydroxy-tetrahydrodipicolinate reductase: dapB.
Step 5: 2,3,4,5-Tetrahydrodipicolinate => N-Succinyl-2-L-amino-6-oxoheptanedioate. Succinyl-CoA + 2,3,4,5-Tetrahydrodipicolinate + H2O <=> CoA + N-Succinyl-2-L-amino-6-oxoheptanedioate (R04365, EC 2.3.1.117). Catalysed by 2,3,4,5-tetrahydropyridine-2,6-dicarboxylate N-succinyltransferase: dapD (AAEY27_17925).
Step 6: N-Succinyl-2-L-amino-6-oxoheptanedioate <=> N-Succinyl-LL-2,6-diaminoheptanedioate. Reaction R04475.
Step 7: N-Succinyl-LL-2,6-diaminoheptanedioate => LL-2,6-Diaminoheptanedioate. N-Succinyl-LL-2,6-diaminoheptanedioate + H2O <=> Succinate + LL-2,6-Diaminoheptanedioate (R02734, EC 3.5.1.18). Catalysed by succinyl-diaminopimelate desuccinylase: dapE (AAEY27_06555).
Step 8: LL-2,6-Diaminoheptanedioate <=> meso-2,6-Diaminoheptanedioate (R02735, EC 5.1.1.7). Catalysed by diaminopimelate epimerase: dapF (AAEY27_21240).
Step 9: meso-2,6-Diaminoheptanedioate => L-Lysine. meso-2,6-Diaminoheptanedioate <=> L-Lysine + CO2 (R00451, EC 4.1.1.20). Catalysed by diaminopimelate decarboxylase: lysA (AAEY27_04575).

[Further reactions]
  meso-2,6-Diaminoheptanedioate => UDP-N-acetylmuramoyl-L-alanyl-gamma-D-glutamyl-meso-2,6-diaminopimelate. ATP + UDP-N-acetylmuramoyl-L-alanyl-D-glutamate + meso-2,6-Diaminoheptanedioate <=> ADP + Orthophosphate + UDP-N-acetylmuramoyl-L-alanyl-gamma-D-glutamyl-meso-2,6-diaminopimelate (R02788, EC 6.3.2.13). Catalysed by UDP-N-acetylmuramoyl-L-alanyl-D-glutamate--2,6-diaminopimelate ligase: murE (AAEY27_18285).
  UDP-N-acetylmuramoyl-L-alanyl-gamma-D-glutamyl-meso-2,6-diaminopimelate => UDP-N-acetylmuramoyl-L-alanyl-D-glutamyl-6-carboxy-L-lysyl-D-alanyl-D-alanine. ATP + UDP-N-acetylmuramoyl-L-alanyl-gamma-D-glutamyl-meso-2,6-diaminopimelate + D-Alanyl-D-alanine <=> ADP + Orthophosphate + UDP-N-acetylmuramoyl-L-alanyl-D-glutamyl-6-carboxy-L-lysyl-D-alanyl-D-alanine (R04617, EC 6.3.2.10). Catalysed by UDP-N-acetylmuramoyl-tripeptide--D-alanyl-D-alanine ligase: murF (AAEY27_18280).
  L-Homoserine <=> L-Aspartate 4-semialdehyde. L-Homoserine + NAD+ <=> L-Aspartate 4-semialdehyde + NADH + H+ (R01773, EC 1.1.1.3). Catalysed by bifunctional aspartokinase / homoserine dehydrogenase 1: thrA.
  L-Homoserine <=> L-Aspartate 4-semialdehyde. L-Homoserine + NADP+ <=> L-Aspartate 4-semialdehyde + NADPH + H+ (R01775, EC 1.1.1.3). Catalysed by bifunctional aspartokinase / homoserine dehydrogenase 1: thrA.

[Modules complete in this genome]
  Lysine biosynthesis, succinyl-DAP pathway, aspartate => lysine (M00016)
